Organism: Nonomuraea muscovyensis. Proteins placed by automatic annotation (unreviewed entries).

Member: trehalose-phosphatase (EC 3.1.3.12). Genes: FHU36_002644 (A0A7X0C0B9), FHU36_001895 (A0A7X0C1J3)
  alpha,alpha-trehalose 6-phosphate + H2O = alpha,alpha-trehalose + phosphate [RHEA:23420]
Other members. Genes: FHU36_007654 (A0A7X0CA30)

Pathway: trehalose biosynthesis (glycan biosynthesis) in Nonomuraea muscovyensis.
